Organism: Prevotella aff. ruminicola Tc2-24. Proteins placed by automatic annotation (unreviewed entries).

Member: beta-ketoacyl-[acyl-carrier-protein] synthase III (EC 2.3.1.180). Genes: fabH (SAMN04487850_1700, A0A1I0PE79)
  malonyl-[ACP] + acetyl-CoA + H(+) = 3-oxobutanoyl-[ACP] + CO2 + CoA [RHEA:12080]
Member: 3-oxoacyl-[acyl-carrier-protein] reductase (EC 1.1.1.100). Genes: SAMN04487850_0837 (A0A1I0MNS2)
  a (3R)-hydroxyacyl-[ACP] + NADP(+) = a 3-oxoacyl-[ACP] + NADPH + H(+) [RHEA:17397]
Member: beta-ketoacyl-[acyl-carrier-protein] synthase I (EC 2.3.1.41); beta-ketoacyl-[acyl-carrier-protein] synthase II (EC 2.3.1.179). Genes: SAMN04487850_1127 (A0A1I0NDQ0)
  a fatty acyl-[ACP] + malonyl-[ACP] + H(+) = a 3-oxoacyl-[ACP] + holo-[ACP] + CO2 [RHEA:22836]
  (9Z)-hexadecenoyl-[ACP] + malonyl-[ACP] + H(+) = 3-oxo-(11Z)-octadecenoyl-[ACP] + holo-[ACP] + CO2 [RHEA:55040]
Other members. Genes: acpP (SAMN04487850_1126, A0A1I0NC70)

Pathway: fatty acid biosynthesis (lipid metabolism) in Prevotella aff. ruminicola Tc2-24.
